Organism: Boechera stricta
Source: BstrictaCyc enzyme list, placed on PMN pathways by enzyme name (computationally predicted pathway/genome database)

Reactions in order:
1. UDP-N-acetyl-α-D-glucosamine + a (3R)-3-hydroxytetradecanoyl-[acp] => UDP-3-O-[(3R)-3-hydroxymyristoyl]-N-acetyl-α-D-glucosamine + a soluble [acyl-carrier protein] (EC 2.3.1.129)
   enzyme: UDP-N-acetylglucosamine acyltransferase, encoded by Bostr.7867s0805
2. UDP-3-O-[(3R)-3-hydroxymyristoyl]-N-acetyl-α-D-glucosamine + H2O => UDP-3-O-[(3R)-3-hydroxymyristoyl]-α-D-glucosamine + acetate (EC 3.5.1.108)
   enzyme: UDP-3-O-acyl-N-acetylglucosamine deacetylase, encoded by Bostr.16836s0001
3. a (3R)-3-hydroxytetradecanoyl-[acp] + UDP-3-O-[(3R)-3-hydroxymyristoyl]-α-D-glucosamine => UDP-2-N,3-O-bis[(3R)-3-hydroxytetradecanoyl]-α-D-glucosamine + a soluble [acyl-carrier protein] + H+ (EC 2.3.1.191)
   enzyme: UDP-3-O-(3-hydroxymyristoyl)glucosamine N-acyltransferase, encoded by Bostr.2983s0063, Bostr.10689s0073
4. H2O + UDP-2-N,3-O-bis[(3R)-3-hydroxytetradecanoyl]-α-D-glucosamine => 2 H+ + lipid X (E. coli) + UMP (EC 3.6.1.54)
   no enzyme is linked to this step in the database
5. lipid X (E. coli) + UDP-2-N,3-O-bis[(3R)-3-hydroxytetradecanoyl]-α-D-glucosamine => lipid A disaccharide (E. coli) + UDP + H+ (EC 2.4.1.182)
   enzyme: lipid A disaccharide synthase, encoded by Bostr.19424s0055
6. lipid A disaccharide (E. coli) + ATP => lipid IVA (E. coli) + ADP + H+ (EC 2.7.1.130)
   enzyme: tetraacyldisaccharide 4'-kinase, encoded by Bostr.19424s0606

Genes (6): Bostr.7867s0805, Bostr.16836s0001, Bostr.2983s0063, Bostr.10689s0073, Bostr.19424s0055, Bostr.19424s0606

Pathway name: lipid IVA biosynthesis

Identifier: NAGLIPASYN-PWY
Synonyms: lipid-A-precursor biosynthesis (E. coli)
Pathway class: Lipid IVA Biosynthesis
Linked pathways: UDP-N-acetyl-α-D-glucosamine -> UDP-N-acetyl-D-glucosamine biosynthesis I; lipid IVA (E. coli) -> Kdo transfer to lipid IVA I; a (3R)-3-hydroxytetradecanoyl-[acp] -> palmitate biosynthesis II (bacteria and plants)
Evidence in the reference record: experimental

Summary (from the reference record of this pathway):
Lipid A is a major cell envelop component of Gram-negative bacteria. There is no evidence of existence of lipid A in plants. However many gene homologous of the pathway have been identified from the Arabidopsis genome. It suggests that plants may use a similar pathway in synthesizing structural-similar compounds.
